Ligand: DSG4
Organism: Bos taurus

Receptors in cell-cell communication lists:
DSC1 (Desmocollin-1): listed by ConnectomeDB2025; inferred from the human pair; PMID 27298358